Organism: Cenchrus purpureus
Source: MapMan bin assignment (PLAZA 5.0)

Genes assigned to this bin (4):
GWHGAORA027883, GWHGAORA049526, GWHGAORA056305, GWHGAORA064026

MapMan bin: RNA processing > pre-mRNA splicing > U1/U2/U4/U5-associated Sm accessory ribonucleoprotein complex > component Sm-G
Identifier: 16.2.2.7
Parent bin: RNA processing > pre-mRNA splicing > U1/U2/U4/U5-associated Sm accessory ribonucleoprotein complex
